A KEGG organism pathway
Organism: Caproicibacterium lactatifermentans (Prokaryotes > Bacteria > Clostridia > Caproicibacterium)
Genes are placed on KEGG's reference pathway by orthology. The organism may not use every step.
Only part of this genome's gene assignments is listed here.

[Reactions]
  UDP-2-acetamido-2-deoxy-alpha-D-ribo-hex-3-uluronate => UDP-2-acetamido-3-amino-2,3-dideoxy-alpha-D-glucuronate. UDP-2-acetamido-2-deoxy-alpha-D-ribo-hex-3-uluronate + L-Glutamate <=> UDP-2-acetamido-3-amino-2,3-dideoxy-alpha-D-glucuronate + 2-Oxoglutarate (R10141, EC 2.6.1.98). Catalysed by UDP-2-acetamido-2-deoxy-ribo-hexuluronate aminotransferase: GJQ69_02325.
  UDP-N-acetyl-alpha-D-glucosamine <=> UDP-N-acetyl-D-mannosamine (R00420, EC 5.1.3.14). Catalysed by UDP-N-acetylglucosamine 2-epimerase (non-hydrolysing): GJQ69_04005.

Name of this pathway: O-Antigen nucleotide sugar biosynthesis - Caproicibacterium lactatifermentans
KEGG pathway clf00541
Class: Metabolism > Glycan biosynthesis and metabolism

[Modules complete in this genome]
  UDP-ManNAc3NAcA biosynthesis, UDP-GlcNAc => UDP-ManNAc3NAcA (M01035)
